Clusters of the STRING functional association network
Organism: Trifolium pratense

Mixed, incl. C1 domain, and Cupin: convicilin-3, L195_g044623, L195_g023803, L195_g006373, L195_g011584
Mostly uncharacterized, incl. C3HC zinc finger-like , and Protein POLAR-like: L195_g056521, L195_g030087, L195_g039390, L195_g040890, L195_g044157, L195_g047081, L195_g047184, L195_g018442, L195_g019762, L195_g000516, L195_g009886, L195_g014325
Mixed, incl. Protein POLAR-like, and Root cap development: L195_g044157, L195_g047081, L195_g018442, L195_g019762, L195_g014325
Mixed, incl. Plant specific eukaryotic initiation factor 4B, and Protein BPS1, chloroplastic: L195_g029918, L195_g031672, L195_g032070, L195_g031323, L195_g034945, L195_g035593, L195_g047016, L195_g047854, L195_g001000, L195_g005125, L195_g011498
Mixed, incl. Plant specific eukaryotic initiation factor 4B, and Protein BPS1, chloroplastic: L195_g029918, L195_g031672, L195_g035593, L195_g001000, L195_g005125, L195_g011498
Mixed, incl. Plant specific eukaryotic initiation factor 4B, and Nicotinamide salvaging: L195_g032070, L195_g031323, L195_g034945, L195_g047016, L195_g047854
Mostly uncharacterized, incl. Heavy metal-associated isoprenylated plant protein 9-like, and PGG domain: L195_g038320, L195_g058399, L195_g052746, L195_g051287, L195_g051504, L195_g059963, L195_g054061, L195_g055187, L195_g057380, L195_g028291, L195_g028603, L195_g029949, L195_g030887, L195_g031123, L195_g032053, L195_g033885, L195_g034166, L195_g034309, L195_g034883, L195_g036207, L195_g036877, L195_g037438, L195_g040829, L195_g041913, L195_g042734, L195_g043070, L195_g044081, L195_g045992, L195_g047083, L195_g047131, L195_g047524, L195_g015181, L195_g017843, L195_g017899, L195_g018991, L195_g020269, L195_g023409, L195_g023701, L195_g025269, L195_g025769, L195_g026669, L195_g026709, L195_g026793, L195_g026822, L195_g004537, L195_g008883, L195_g009979, L195_g011113, L195_g012842, L195_g013684, L195_g014096, L195_g014352
Mostly uncharacterized, incl. Heavy metal-associated isoprenylated plant protein 9-like, and Uncharacterized protein At1g65710-like: L195_g038320, L195_g052746, L195_g054061, L195_g057380, L195_g028291, L195_g030887, L195_g032053, L195_g034166, L195_g034883, L195_g036207, L195_g036877, L195_g037438, L195_g041913, L195_g042734, L195_g043070, L195_g044081, L195_g045992, L195_g047131, L195_g015181, L195_g017843, L195_g017899, L195_g018991, L195_g020269, L195_g023409, L195_g025269, L195_g025769, L195_g026822, L195_g008883, L195_g011113, L195_g012842, L195_g013684, L195_g014096, L195_g014352
Mostly uncharacterized, incl. Heavy metal-associated isoprenylated plant protein 9-like, and Uncharacterized protein At1g65710-like: L195_g038320, L195_g054061, L195_g057380, L195_g028291, L195_g030887, L195_g034883, L195_g036207, L195_g036877, L195_g037438, L195_g041913, L195_g042734, L195_g043070, L195_g044081, L195_g047131, L195_g015181, L195_g017843, L195_g017899, L195_g018991, L195_g020269, L195_g025269, L195_g026822, L195_g008883, L195_g011113, L195_g012842, L195_g013684, L195_g014096, L195_g014352
Mostly uncharacterized, incl. Uncharacterized protein At1g65710-like, and Protein SOSEKI, magnoliopsida: L195_g054061, L195_g057380, L195_g028291, L195_g036207, L195_g036877, L195_g037438, L195_g044081, L195_g015181, L195_g017843, L195_g017899, L195_g020269, L195_g011113, L195_g012842, L195_g013684, L195_g014096
Mixed, incl. Regulation of miRNA maturation, and WPP domain-interacting tail-anchored protein: L195_g054061, L195_g057380, L195_g028291, L195_g036207, L195_g037438, L195_g044081, L195_g015181, L195_g017843, L195_g017899, L195_g011113
Mixed, incl. Protein of unknown function, DUF573, and Domain of unknown function DUF630: L195_g054061, L195_g057380, L195_g044081, L195_g017843, L195_g011113
Mixed, incl. Uncharacterized protein At1g65710-like, and Protein SOSEKI, magnoliopsida: L195_g036877, L195_g020269, L195_g012842, L195_g013684, L195_g014096
Mixed, incl. Transcription factor IBH1-like, and Transport of virus in multicellular host: L195_g030887, L195_g042734, L195_g043070, L195_g047131, L195_g018991, L195_g014352
Mixed, incl. MCU family, and Fantastic Four domain: L195_g052746, L195_g032053, L195_g034166, L195_g023409, L195_g025769
tRNA synthetases class I, catalytic domain, and rRNA (guanine) methyltransferase activity: L195_g048838, L195_g056631, L195_g030975, L195_g031838, L195_g045998, L195_g017416, L195_g024709, L195_g006090, L195_g007447, L195_g013028, L195_g014092
Mostly uncharacterized, incl. Protein BIG GRAIN 1-like, and Protein ROH1-like: L195_g058399, L195_g051287, L195_g059963, L195_g055187, L195_g028603, L195_g031123, L195_g033885, L195_g040829, L195_g047083, L195_g047524, L195_g023701, L195_g026669, L195_g026709, L195_g004537
Mixed, incl. Protein BIG GRAIN 1-like, and Protein ROH1-like: L195_g058399, L195_g059963, L195_g028603, L195_g033885, L195_g047083, L195_g047524, L195_g023701, L195_g026709
tRNA synthetases class I (C) catalytic domain, and rRNA 5-end processing: L195_g048838, L195_g030975, L195_g024709, L195_g006090, L195_g007447
Malectin-like domain, and Hydrophobic seed protein domain: L195_g029740, L195_g030215, L195_g044563, L195_g046663, L195_g006353
Mixed, incl. Protein of unknown function DUF761, plant, and LURP-one-related: L195_g053550, L195_g027983, L195_g035159, L195_g036811, L195_g029589, L195_g041509, L195_g041520, L195_g045217, L195_g021794, L195_g018872, L195_g011951
Mixed, incl. Protein of unknown function DUF761, plant, and Mitochondrial termination factor repeats: L195_g053550, L195_g035159, L195_g029589, L195_g045217, L195_g021794
Mixed, incl. Regulation of cell cycle checkpoint, and Inositol polyphosphate 5-phosphatase, plant: L195_g051149, L195_g051356, L195_g032142, L195_g046159, L195_g022464, L195_g005884
Mixed, incl. Interactor of constitutive active ROPs, and WEB family: L195_g049729, L195_g026990, L195_g031516, L195_g032239, L195_g037868, L195_g043283, L195_g015426, L195_g017122, L195_g018760, L195_g018838, L195_g018949, L195_g019055, L195_g019509, L195_g020732, L195_g021201, L195_g021173, L195_g022753, L195_g025577, L195_g025915, L195_g000510, L195_g001159, L195_g001313, L195_g002549, L195_g006276, L195_g008832, L195_g009172, L195_g009571, L195_g011836, L195_g012119, L195_g012220, L195_g012572, L195_g013824, L195_g013870, L195_g014666
Mixed, incl. Interactor of constitutive active ROPs, and WEB family: L195_g049729, L195_g026990, L195_g031516, L195_g032239, L195_g037868, L195_g015426, L195_g017122, L195_g018760, L195_g018838, L195_g019055, L195_g019509, L195_g021201, L195_g021173, L195_g022753, L195_g025577, L195_g000510, L195_g001159, L195_g001313, L195_g002549, L195_g006276, L195_g008832, L195_g009571, L195_g012119, L195_g012572, L195_g013824, L195_g014666
Mixed, incl. Interactor of constitutive active ROPs, and Synaptonemal complex: L195_g031516, L195_g032239, L195_g018760, L195_g018838, L195_g019055, L195_g019509, L195_g021201, L195_g021173, L195_g025577, L195_g000510, L195_g002549, L195_g008832, L195_g009571, L195_g012119, L195_g013824, L195_g014666
Interactor of constitutive active ROPs, and WEB family: L195_g031516, L195_g032239, L195_g018760, L195_g018838, L195_g019055, L195_g021173, L195_g025577, L195_g000510, L195_g008832, L195_g009571, L195_g012119
Synaptonemal complex, and Interactor of constitutive active ROPs: L195_g031516, L195_g018838, L195_g019055, L195_g000510, L195_g008832
Interactor of constitutive active ROPs, and Synaptonemal complex: L195_g019509, L195_g021201, L195_g002549, L195_g013824, L195_g014666
Mixed, incl. Protein SOSEKI, magnoliopsida, and Protein gravitropic in the light 1-like: L195_g049729, L195_g037868, L195_g017122, L195_g022753, L195_g001159, L195_g001313, L195_g006276, L195_g012572
Mixed, incl. Response to copper ion starvation, and Zinc finger-XS domain: L195_g020732, L195_g025915, L195_g009172, L195_g012220, L195_g013870
Mostly uncharacterized, incl. SAM domain (Sterile alpha motif), and IRK-interacting protein-like: L195_g048687, L195_g050059, L195_g051102, L195_g051623, L195_g060753, L195_g027334, L195_g030995, L195_g031264, L195_g036537, L195_g039015, L195_g035605, L195_g042348, L195_g045124, L195_g046866, L195_g046902, L195_g016494, L195_g019909, L195_g022119, L195_g025841, L195_g026268, L195_g001009, L195_g003286, L195_g004396, L195_g013685, L195_g014156, L195_g014214, L195_g014680
Mostly uncharacterized, incl. SAM domain (Sterile alpha motif), and IRK-interacting protein-like: L195_g048687, L195_g050059, L195_g051102, L195_g051623, L195_g030995, L195_g031264, L195_g036537, L195_g039015, L195_g042348, L195_g046866, L195_g046902, L195_g016494, L195_g019909, L195_g022119, L195_g026268, L195_g001009, L195_g003286, L195_g004396, L195_g013685, L195_g014156, L195_g014214
Mostly uncharacterized, incl. SAM domain (Sterile alpha motif), and IRK-interacting protein-like: L195_g051623, L195_g031264, L195_g039015, L195_g042348, L195_g046902, L195_g016494, L195_g019909, L195_g022119, L195_g001009, L195_g003286, L195_g013685, L195_g014156, L195_g014214
Mixed, incl. IRK-interacting protein-like, and Protein OCTOPUS-like: L195_g042348, L195_g022119, L195_g001009, L195_g013685, L195_g014214
Mixed, incl. Transmembrane protein At4g13530-like, and WPP domain-interacting tail-anchored protein: L195_g031264, L195_g039015, L195_g046902, L195_g016494, L195_g019909
Mixed, incl. Membrane-associated kinase regulator 2/5, and Protein NDR1-like: L195_g051102, L195_g036537, L195_g046866, L195_g026268, L195_g004396
Mixed, incl. Regulation of cellular response to hypoxia, and WUSCHEL-related homeobox 8/9-like: L195_g060753, L195_g027334, L195_g035605, L195_g045124, L195_g025841, L195_g014680
Mostly uncharacterized, incl. Protein phosphatase inhibitor 2 (IPP-2), and Inositol 5-phosphatase: L195_g048203, L195_g050517, L195_g053830, L195_g032041, L195_g037421, L195_g039205, L195_g040947, L195_g041548, L195_g041674, L195_g044173, L195_g044954, L195_g046356, L195_g017396, L195_g019215, L195_g019800, L195_g020021, L195_g020277, L195_g020936, L195_g021868, L195_g024708, L195_g005002, L195_g008217
Mostly uncharacterized, incl. Protein phosphatase inhibitor 2 (IPP-2), and Regulation of proton transport: L195_g048203, L195_g053830, L195_g037421, L195_g039205, L195_g040947, L195_g041674, L195_g044173, L195_g044954, L195_g046356, L195_g019215, L195_g019800, L195_g008217
